# Cyanoamino acid metabolism - Dactylosporangium sp. AC04546
KEGG pathway dact00460
Organism: Dactylosporangium sp. AC04546 (Prokaryotes > Bacteria > Actinomycetota > Dactylosporangium)
Derived from the reference map by orthology, which does not show that the pathway is active here.
Only part of this genome's gene assignments is listed here.
Class: Metabolism > Metabolism of other amino acids

[Reactions]
3-Cyano-L-alanine => gamma-Glutamyl-beta-cyanoalanine. 3-Cyano-L-alanine + L-Glutamate <=> gamma-Glutamyl-beta-cyanoalanine + H2O (R03970, EC 2.3.2.2). Catalysed by gamma-glutamyltranspeptidase / glutathione hydrolase: KZZ52_03205.
3-Aminopropiononitrile => gamma-Glutamyl-beta-aminopropiononitrile. 3-Aminopropiononitrile + L-Glutamate <=> gamma-Glutamyl-beta-aminopropiononitrile + H2O (R03971, EC 2.3.2.2). Catalysed by gamma-glutamyltranspeptidase / glutathione hydrolase: KZZ52_03205.
Dhurrin => (S)-4-Hydroxymandelonitrile. Dhurrin + H2O <=> (S)-4-Hydroxymandelonitrile + beta-D-Glucose (R10035, EC 3.2.1.21). Catalysed by beta-glucosidase: KZZ52_28645, KZZ52_46545; beta-glucosidase: KZZ52_08820.
Prunasin => Mandelonitrile. Prunasin + H2O <=> Mandelonitrile + D-Glucose (R02558, EC 3.2.1.21). Catalysed by beta-glucosidase: KZZ52_28645, KZZ52_46545; beta-glucosidase: KZZ52_08820.
Amygdalin => Prunasin. Prunasin + D-Glucose <=> Amygdalin + H2O (R02985, EC 3.2.1.21). Catalysed by beta-glucosidase: KZZ52_28645, KZZ52_46545; beta-glucosidase: KZZ52_08820.
Lotaustralin => (2R)-2-Hydroxy-2-methylbutanenitrile. Lotaustralin + H2O <=> (2R)-2-Hydroxy-2-methylbutanenitrile + beta-D-Glucose (R10039, EC 3.2.1.21). Catalysed by beta-glucosidase: KZZ52_28645, KZZ52_46545; beta-glucosidase: KZZ52_08820.
Linamarin => Acetone cyanohydrin. Linamarin + H2O <=> Acetone cyanohydrin + beta-D-Glucose (R10040, EC 3.2.1.21). Catalysed by beta-glucosidase: KZZ52_28645, KZZ52_46545; beta-glucosidase: KZZ52_08820.
